Organism: Filimonas lacunae. Proteins placed by automatic annotation (unreviewed entries).

Sub-pathway: iminoaspartate from L-aspartate (oxidase route)
Step 1 of 1: L-aspartate oxidase (EC 1.4.3.16). Genes: SAMN05421788_101650 (A0A173MP14)
  L-aspartate + O2 = iminosuccinate + H2O2 [RHEA:25876]

Sub-pathway: quinolinate from iminoaspartate
Step 1 of 1: quinolinate synthase (EC 2.5.1.72). Genes: nadA (SAMN05421788_1011178, A0A173MQ28)
  iminosuccinate + dihydroxyacetone phosphate = quinolinate + phosphate + 2 H2O + H(+) [RHEA:25888]

Sub-pathway: nicotinate D-ribonucleotide from quinolinate
Step 1 of 1: nicotinate-nucleotide diphosphorylase (carboxylating) (EC 2.4.2.19). Genes: SAMN05421788_104496 (A0A173MRR1)
  nicotinate beta-D-ribonucleotide + CO2 + diphosphate = quinolinate + 5-phospho-alpha-D-ribose 1-diphosphate + 2 H(+) [RHEA:12733]

Sub-pathway: deamido-NAD(+) from nicotinate D-ribonucleotide
Step 1 of 1: nicotinate-nucleotide adenylyltransferase (EC 2.7.7.18). Genes: nadD (SAMN05421788_1011169, A0A1N7LWB8)
  nicotinate beta-D-ribonucleotide + ATP + H(+) = deamido-NAD(+) + diphosphate [RHEA:22860]

Sub-pathway: NAD(+) from deamido-NAD(+) (L-Gln route)
Step 1 of 1: NAD(+) synthase (glutamine-hydrolyzing) (EC 6.3.5.1). Genes: nadE (SAMN05421788_1011542, A0A173MR33)
  deamido-NAD(+) + L-glutamine + ATP + H2O = L-glutamate + AMP + diphosphate + NAD(+) + H(+) [RHEA:24384]

Pathway: NAD(+) biosynthesis (cofactor biosynthesis) in Filimonas lacunae.
